1,6-anhydro-N-acetylmuramate degradation in Rodentibacter rarus

Class: Amino-sugar metabolism. Proteins placed by automatic annotation (unreviewed entries).

Member: anhydro-N-acetylmuramic acid kinase (EC 2.7.1.170). Genes: anmK (BKK50_09520, A0A1V3IHZ3)
  1,6-anhydro-N-acetyl-beta-muramate + ATP + H2O = N-acetyl-D-muramate 6-phosphate + ADP + H(+) [RHEA:24952]
Member: N-acetylmuramic acid 6-phosphate etherase (EC 4.2.1.126). Genes: murQ (BKK50_09525, A0A1V3IHN1)
  N-acetyl-D-muramate 6-phosphate + H2O = N-acetyl-D-glucosamine 6-phosphate + (R)-lactate [RHEA:26410]
